A KEGG organism pathway
Organism: Sphingobacterium spiritivorum (Prokaryotes > Bacteria > Bacteroidota > Sphingobacterium)
Projected from a reference pathway through KEGG orthologs, so not all of it need apply to this organism.

Reaction sequence 1
(1) Pyruvate + Thiamin diphosphate => 2-(alpha-Hydroxyethyl)thiamine diphosphate. Pyruvate + Thiamin diphosphate <=> 2-(alpha-Hydroxyethyl)thiamine diphosphate + CO2 (R00014, EC 1.2.4.1). Catalysed by pyruvate dehydrogenase E1 component subunit alpha: pdhA (I6J01_10390); pyruvate dehydrogenase E1 component subunit beta: I6J01_08025.
(2) 2-(alpha-Hydroxyethyl)thiamine diphosphate + Enzyme N6-(lipoyl)lysine <=> [Dihydrolipoyllysine-residue acetyltransferase] S-acetyldihydrolipoyllysine + Thiamin diphosphate (R03270, EC 1.2.4.1). Catalysed by pyruvate dehydrogenase E1 component subunit alpha: pdhA; pyruvate dehydrogenase E1 component subunit beta: I6J01_08025.
(3) [Dihydrolipoyllysine-residue acetyltransferase] S-acetyldihydrolipoyllysine <=> Acetyl-CoA + Enzyme N6-(dihydrolipoyl)lysine. Acetyl-CoA + Enzyme N6-(dihydrolipoyl)lysine <=> CoA + [Dihydrolipoyllysine-residue acetyltransferase] S-acetyldihydrolipoyllysine (R02569, EC 2.3.1.12). Catalysed by pyruvate dehydrogenase E2 component (dihydrolipoyllysine-residue acetyltransferase): I6J01_10395.
* Alternative to steps 1-3: Pyruvate => Acetyl-CoA. Pyruvate + CoA + NAD+ <=> Acetyl-CoA + CO2 + NADH + H+ (R00209, EC 1.2.1.104). Catalysed by pyruvate dehydrogenase E1 component subunit alpha: pdhA; pyruvate dehydrogenase E1 component subunit beta: I6J01_08025; dihydrolipoyl dehydrogenase: lpdA (I6J01_11795), lpdA (I6J01_11810); pyruvate dehydrogenase E2 component (dihydrolipoyllysine-residue acetyltransferase): I6J01_10395.
(4) Enzyme N6-(dihydrolipoyl)lysine <=> Enzyme N6-(lipoyl)lysine. Enzyme N6-(dihydrolipoyl)lysine + NAD+ <=> Enzyme N6-(lipoyl)lysine + NADH + H+ (R07618, EC 1.8.1.4). Catalysed by dihydrolipoyl dehydrogenase: lpdA.

Reaction sequence 2
(1) Phosphoenolpyruvate + CO2 => Oxaloacetate. Orthophosphate + Oxaloacetate <=> H2O + Phosphoenolpyruvate + CO2 (R00345, EC 4.1.1.31). Catalysed by phosphoenolpyruvate carboxylase: I6J01_13055.
(2) Oxaloacetate <=> (S)-Malate. (S)-Malate + NAD+ <=> Oxaloacetate + NADH + H+ (R00342, EC 1.1.1.37). Catalysed by malate dehydrogenase: I6J01_01985.

Further reactions
* (S)-Malate <=> Pyruvate + CO2. (S)-Malate + NADP+ <=> Pyruvate + CO2 + NADPH + H+ (R00216, EC 1.1.1.40). Catalysed by malate dehydrogenase (oxaloacetate-decarboxylating)(NADP+): I6J01_11230.
* Phosphoenolpyruvate => Pyruvate. ATP + Pyruvate <=> ADP + Phosphoenolpyruvate (R00200, EC 2.7.1.40). Catalysed by pyruvate kinase: pyk (I6J01_10360).
* Acetyl phosphate => Acetate. Acetyl phosphate + H2O <=> Acetate + Orthophosphate (R00317, EC 3.6.1.7). Catalysed by acylphosphatase: I6J01_10235.
* Acetate <=> Acetyl adenylate. ATP + Acetate <=> Diphosphate + Acetyl adenylate (R00316, EC 6.2.1.1). Catalysed by acetyl-CoA synthetase: acs (I6J01_05425).
* Acetyl adenylate <=> Acetyl-CoA. Acetyl adenylate + CoA <=> AMP + Acetyl-CoA (R00236, EC 6.2.1.1). Catalysed by acetyl-CoA synthetase: acs.
* Acetyl-CoA => Acetoacetyl-CoA. 2 Acetyl-CoA <=> CoA + Acetoacetyl-CoA (R00238, EC 2.3.1.9). Catalysed by acetyl-CoA C-acetyltransferase: I6J01_17535.
* Pyruvate => Acetate. Pyruvate + Ubiquinone + H2O <=> Acetate + Ubiquinol + CO2 (R03145, EC 1.2.5.1). Catalysed by pyruvate dehydrogenase (quinone): I6J01_01680.
* Acetate <=> Acetyl-CoA. Succinyl-CoA + Acetate <=> Acetyl-CoA + Succinate (R10343, EC 2.8.3.18). Catalysed by succinyl-CoA:acetate CoA-transferase: I6J01_04855.
* Acetyl-CoA => Malonyl-CoA. ATP + Acetyl-CoA + HCO3- <=> ADP + Orthophosphate + Malonyl-CoA (R00742, EC 6.4.1.2). Catalysed by acetyl-CoA carboxylase, biotin carboxylase subunit: accC (I6J01_04505); acetyl-CoA carboxylase carboxyl transferase subunit alpha: I6J01_15430; acetyl-CoA carboxylase carboxyl transferase subunit beta: I6J01_11630; acetyl-CoA carboxylase biotin carboxyl carrier protein: accB (I6J01_04500).
* Acetyl-CoA => alpha-Isopropylmalate. alpha-Isopropylmalate + CoA <=> Acetyl-CoA + 3-Methyl-2-oxobutanoic acid + H2O (R01213, EC 2.3.3.13). Catalysed by 2-isopropylmalate synthase: I6J01_05905.
* Oxaloacetate <=> Phosphoenolpyruvate. ATP + Oxaloacetate <=> ADP + Phosphoenolpyruvate + CO2 (R00341, EC 4.1.1.49). Catalysed by phosphoenolpyruvate carboxykinase (ATP): pckA (I6J01_03415).
* Phosphoenolpyruvate => Pyruvate. Nucleoside triphosphate + Pyruvate <=> NDP + Phosphoenolpyruvate (R02320, EC 2.7.1.40). Catalysed by pyruvate kinase: pyk.
* (S)-Malate <=> Fumarate. (S)-Malate <=> Fumarate + H2O (R01082, EC 4.2.1.2). Catalysed by fumarate hydratase, class II: fumC (I6J01_06355).
* (S)-Malate <=> Oxaloacetate. (S)-Malate + FAD <=> Oxaloacetate + FADH2 (R01257, EC 1.1.5.4). Catalysed by malate dehydrogenase (quinone): I6J01_18275.
* (S)-Lactate => Pyruvate. (S)-Lactate + 2 Ferricytochrome c <=> Pyruvate + 2 Ferrocytochrome c + 2 H+ (R00196, EC 1.1.2.3). Catalysed by L-lactate dehydrogenase (cytochrome): I6J01_05805.
* Ethanol <=> Acetaldehyde. Ethanol + NADP+ <=> Acetaldehyde + NADPH + H+ (R00746, EC 1.1.1.2). Catalysed by alcohol dehydrogenase (NADP+): I6J01_01095.
* Acetaldehyde <=> Acetate. Acetaldehyde + NAD+ + H2O <=> Acetate + NADH + H+ (R00710, EC 1.2.1.3). Catalysed by aldehyde dehydrogenase (NAD+): I6J01_08790.
* Acetaldehyde <=> Acetate. Acetaldehyde + NADP+ + H2O <=> Acetate + NADPH + H+ (R00711, EC 1.2.1.-). Catalysed by aldehyde dehydrogenase: I6J01_04950.
* Ethanol <=> Acetaldehyde. Ethanol + NAD+ <=> Acetaldehyde + NADH + H+ (R00754, EC 1.1.1.1). Catalysed by alcohol dehydrogenase, propanol-preferring: adhP (I6J01_04955).
* (R)-S-Lactoylglutathione => (R)-Lactate. (R)-S-Lactoylglutathione + H2O <=> Glutathione + (R)-Lactate (R01736, EC 3.1.2.6). Catalysed by hydroxyacylglutathione hydrolase: I6J01_07580, I6J01_01015, I6J01_11580.
* Methylglyoxal => (R)-Lactate. (R)-Lactate <=> Methylglyoxal + H2O (R09796, EC 4.2.1.130). Catalysed by D-lactate dehydratase / protein deglycase: hchA (I6J01_00745).
* (R)-S-Lactoylglutathione <=> Methylglyoxal. (R)-S-Lactoylglutathione <=> Glutathione + Methylglyoxal (R02530, EC 4.4.1.5). Catalysed by lactoylglutathione lyase: I6J01_19120, I6J01_21700.

Compounds on the reference map, across all species
Pyruvate; Acetyl-CoA; Acetate; Oxaloacetate; Succinate; Formate; Thiamin diphosphate; Phosphoenolpyruvate; Malonyl-CoA; Acetaldehyde; Fumarate; (S)-Malate; (S)-Lactate; Acetyl phosphate; (R)-Lactate; Acetoacetyl-CoA; (S)-Lactaldehyde; Ethanol; Methylglyoxal; (R)-Lactaldehyde; (R)-2-Hydroxybutane-1,2,4-tricarboxylate; (R)-2-Ethylmalate; alpha-Isopropylmalate; Acetylenedicarboxylate; (R)-S-Lactoylglutathione; 2-Hydroxyethylenedicarboxylate; 2-(alpha-Hydroxyethyl)thiamine diphosphate; Acetyl adenylate; 2-Propylmalate; Enzyme N6-(lipoyl)lysine; Enzyme N6-(dihydrolipoyl)lysine; [Dihydrolipoyllysine-residue acetyltransferase] S-acetyldihydrolipoyllysine

This pathway is Pyruvate metabolism - Sphingobacterium spiritivorum.
KEGG pathway sspi00620
Class: Metabolism > Carbohydrate metabolism

Modules complete in this genome
* CAM (Crassulacean acid metabolism), dark (M00168)
* Pyruvate oxidation, pyruvate => acetyl-CoA (M00307)

Related pathways
* Glycolysis / Gluconeogenesis; Citrate cycle (TCA cycle); Fatty acid biosynthesis; Alanine, aspartate and glutamate metabolism; Glycine, serine and threonine metabolism; Valine, leucine and isoleucine biosynthesis; Lysine biosynthesis; Glyoxylate and dicarboxylate metabolism; Propanoate metabolism; Butanoate metabolism; Nicotinate and nicotinamide metabolism
